Wybutosine-tRNA(Phe) biosynthesis in Oryza rufipogon

Class: tRNA modification. Proteins placed by automatic annotation (unreviewed entries).

Member: tRNA 4-demethylwyosine synthase (AdoMet-dependent) (EC 4.1.3.44). Genes: ORUFI03G37340 (A0A0E0P1Y2)
  N(1)-methylguanosine(37) in tRNA(Phe) + pyruvate + S-adenosyl-L-methionine = 4-demethylwyosine(37) in tRNA(Phe) + 5'-deoxyadenosine + L-methionine + CO2 + H2O [RHEA:36347]
Member: tRNA(Phe) 7-[(3-amino-3-carboxypropyl)-4-demethylwyosine(37)-N(4)]-methyltransferase (EC 2.1.1.282); tRNA(Phe) (4-demethylwyosine(37)-C(7)) aminocarboxypropyltransferase (EC 2.5.1.114). Genes: ORUFI07G16640 (A0A0E0Q8X9)
  4-demethyl-7-[(3S)-3-amino-3-carboxypropyl]wyosine(37) in tRNA(Phe) + S-adenosyl-L-methionine = 7-[(3S)-3-amino-3-carboxypropyl]wyosine(37) in tRNA(Phe) + S-adenosyl-L-homocysteine + H(+) [RHEA:36635]
  4-demethylwyosine(37) in tRNA(Phe) + S-adenosyl-L-methionine = 4-demethyl-7-[(3S)-3-amino-3-carboxypropyl]wyosine(37) in tRNA(Phe) + S-methyl-5'-thioadenosine + H(+) [RHEA:36355]
